Pathway: One carbon pool by folate - Arthrobacter jiangjiafuii
KEGG pathway ajg00670
Organism: Arthrobacter jiangjiafuii (Prokaryotes > Bacteria > Actinomycetota > Arthrobacter)
The steps and any description are KEGG's general ones. This genome's genes are matched to them by orthology.
Class: Metabolism > Metabolism of cofactors and vitamins

## C1-unit interconversion, prokaryotes (module M00140, complete in this genome)
Step 1: Tetrahydrofolate <=> 5,10-Methylenetetrahydrofolate. 5,10-Methylenetetrahydrofolate + Glycine + H2O <=> Tetrahydrofolate + L-Serine (R00945, EC 2.1.2.1). Catalysed by glycine hydroxymethyltransferase: KKR91_04440, KKR91_16180.
Step 2: 5,10-Methylenetetrahydrofolate <=> 5,10-Methenyltetrahydrofolate. 5,10-Methylenetetrahydrofolate + NADP+ <=> 5,10-Methenyltetrahydrofolate + NADPH (R01220, EC 1.5.1.5). Catalysed by methylenetetrahydrofolate dehydrogenase (NADP+) / methenyltetrahydrofolate cyclohydrolase: KKR91_04445.
Step 3: 5,10-Methenyltetrahydrofolate <=> 10-Formyltetrahydrofolate. 5,10-Methenyltetrahydrofolate + H2O <=> 10-Formyltetrahydrofolate + H+ (R01655, EC 3.5.4.9). Catalysed by methylenetetrahydrofolate dehydrogenase (NADP+) / methenyltetrahydrofolate cyclohydrolase: KKR91_04445.
Step 4: 10-Formyltetrahydrofolate <=> Tetrahydrofolate. Tetrahydrofolate + Formate + ATP <=> ADP + Orthophosphate + 10-Formyltetrahydrofolate (R00943, EC 6.3.4.3). Catalysed by formate--tetrahydrofolate ligase: KKR91_16780.

## Methionine degradation (module M00035, partly present)
Step 1: L-Methionine => S-Adenosyl-L-methionine. Orthophosphate + Diphosphate + S-Adenosyl-L-methionine <=> ATP + L-Methionine + H2O (R00177, EC 2.5.1.6). Catalysed by S-adenosylmethionine synthetase: metK (KKR91_10115).
Step 2: S-Adenosyl-L-methionine => S-Adenosyl-L-homocysteine. Reaction R04858. No gene is listed for this step.
Step 3: S-Adenosyl-L-homocysteine => L-Homocysteine. S-Adenosyl-L-homocysteine + H2O <=> Adenosine + L-Homocysteine (R00192, EC 3.13.2.1). Catalysed by adenosylhomocysteinase: ahcY (KKR91_04850).
Step 4: L-Serine + L-Homocysteine => L-Cystathionine. L-Serine + L-Homocysteine <=> L-Cystathionine + H2O (R01290, EC 4.2.1.22). Catalysed by cystathionine beta-synthase: KKR91_13815.

## Further reactions
Betaine aldehyde => Betaine. Betaine aldehyde + NAD+ + H2O <=> Betaine + NADH + 2 H+ (R02565, EC 1.2.1.8). Catalysed by betaine-aldehyde dehydrogenase: KKR91_04065, KKR91_14200.
Betaine aldehyde => Betaine. Betaine aldehyde + NADP+ + H2O <=> Betaine + NADPH + 2 H+ (R02566, EC 1.2.1.8). Catalysed by betaine-aldehyde dehydrogenase: KKR91_04065, KKR91_14200.
Tetrahydrofolate <=> 5,10-Methylenetetrahydrofolate. [Protein]-S8-aminomethyldihydrolipoyllysine + Tetrahydrofolate <=> Dihydrolipoylprotein + 5,10-Methylenetetrahydrofolate + Ammonia (R04125, EC 2.1.2.10). Catalysed by glycine cleavage system T protein (aminomethyltransferase): gcvT (KKR91_16190).
5,10-Methylenetetrahydrofolate <=> Dihydrofolate. dUMP + 5,10-Methylenetetrahydrofolate <=> Dihydrofolate + dTMP (R02101, EC 2.1.1.45). Catalysed by thymidylate synthase: KKR91_13705.
Dihydrofolate <=> Tetrahydrofolate. Tetrahydrofolate + NAD+ <=> Dihydrofolate + NADH + H+ (R00936, EC 1.5.1.3). Catalysed by dihydrofolate reductase: KKR91_13710.
Dihydrofolate <=> Tetrahydrofolate. Tetrahydrofolate + NADP+ <=> Dihydrofolate + NADPH + H+ (R00939, EC 1.5.1.3). Catalysed by dihydrofolate reductase: KKR91_13710.
5,10-Methylenetetrahydrofolate => 5-Methyltetrahydrofolate. 5-Methyltetrahydrofolate + NAD+ <=> 5,10-Methylenetetrahydrofolate + NADH + H+ (R07168, EC 1.5.1.54). Catalysed by methylenetetrahydrofolate reductase (NADH): KKR91_04010.
5,10-Methenyltetrahydrofolate => Folinic acid. Folinic acid <=> 5,10-Methenyltetrahydrofolate + H2O (R02300, EC 2.1.2.10). Catalysed by glycine cleavage system T protein (aminomethyltransferase): gcvT.
Folinic acid => 5,10-Methenyltetrahydrofolate. ATP + Folinic acid + H+ <=> ADP + Orthophosphate + 5,10-Methenyltetrahydrofolate (R02301, EC 6.3.3.2). Catalysed by 5-formyltetrahydrofolate cyclo-ligase: KKR91_13130.
5,10-Methenyltetrahydrofolate => Tetrahydrofolate. 5'-Phosphoribosylglycinamide + 5,10-Methenyltetrahydrofolate + H2O <=> 5'-Phosphoribosyl-N-formylglycinamide + Tetrahydrofolate (R04326, EC 2.1.2.2). Catalysed by phosphoribosylglycinamide formyltransferase 1: KKR91_04340.
10-Formyltetrahydrofolate => Tetrahydrofolate. 10-Formyltetrahydrofolate + H2O <=> Formate + Tetrahydrofolate (R00944, EC 3.5.1.10). Catalysed by formyltetrahydrofolate deformylase: purU (KKR91_04425).
10-Formyltetrahydrofolate <=> Tetrahydrofolate. 10-Formyltetrahydrofolate + 5'-Phosphoribosylglycinamide <=> Tetrahydrofolate + 5'-Phosphoribosyl-N-formylglycinamide (R04325, EC 2.1.2.2). Catalysed by phosphoribosylglycinamide formyltransferase 1: KKR91_04340.
10-Formyltetrahydrofolate <=> Tetrahydrofolate. 10-Formyltetrahydrofolate + 1-(5'-Phosphoribosyl)-5-amino-4-imidazolecarboxamide <=> Tetrahydrofolate + 1-(5'-Phosphoribosyl)-5-formamido-4-imidazolecarboxamide (R04560, EC 2.1.2.3). Catalysed by phosphoribosylaminoimidazolecarboxamide formyltransferase / IMP cyclohydrolase: purH (KKR91_04350).
Folate => Tetrahydrofolate. Tetrahydrofolate + 2 NAD+ <=> Folate + 2 NADH + 2 H+ (R00937, EC 1.5.1.3). Catalysed by dihydrofolate reductase: KKR91_13710.
Folate => Tetrahydrofolate. Tetrahydrofolate + 2 NADP+ <=> Folate + 2 NADPH + 2 H+ (R00940, EC 1.5.1.3). Catalysed by dihydrofolate reductase: KKR91_13710.
Folate <=> Dihydrofolate. Dihydrofolate + NAD+ <=> Folate + NADH + H+ (R02235, EC 1.5.1.3). Catalysed by dihydrofolate reductase: KKR91_13710.
Folate <=> Dihydrofolate. Dihydrofolate + NADP+ <=> Folate + NADPH + H+ (R02236, EC 1.5.1.3). Catalysed by dihydrofolate reductase: KKR91_13710.

## Other genes on the map
gcvP (KKR91_16195): aminomethyl-transferring glycine dehydrogenase [K00281; EC 1.4.4.2]
lpdA (KKR91_06750): dihydrolipoyl dehydrogenase [K00382; EC 1.8.1.4]
lpdA (KKR91_09670): dihydrolipoyl dehydrogenase [K00382; EC 1.8.1.4]
gcvH (KKR91_16185): glycine cleavage system protein GcvH [K02437]

## Modules complete in this genome
C1-unit interconversion, prokaryotes (M00140)
Glycine cleavage system (M00621)
